Organism: Homo sapiens
Category: Metabolic

Description:
(9E)-9-nitrooctadec-9-enoylcarnitine is an acylcarnitine. The general role of acylcarnitines is to transport acyl-groups, organic acids and fatty acids, from the cytoplasm into the mitochondria so that they can be broken down to produce energy. As part of this process, (9E)-9-nitrooctadec-9-enoic acid is first transported into the cell via the long-chain fatty acid transport protein 1 (FATP1). Once inside the cell it undergoes a reaction to form an acyl-CoA derivative called (9E)-9-nitrooctadec-9-enoyl-CoA. This reaction is facilitated by the long-chain fatty-acid CoA ligase 1 protein, which adds a CoA moiety to appropriate acyl groups. Many acyl-CoA groups will then further react with other zwitterionic compounds such as carnitine (to form acylcarnitines) and amino acids (to form acyl amides). The carnitine needed to form acylcarnitines inside the cell is transported into the cell by the organic cation/carnitine transporter 2. In forming an acylcarnitine derivative, (9E)-9-nitrooctadec-9-enoyl-CoA reacts with L-carnitine to form (9E)-9-nitrooctadec-9-enoylcarnitine. This reaction is catalyzed by carnitine O-palmitoyltransferase. This enzyme resides in the mitochondrial outer membrane. While this reaction takes place, the (9E)-9-nitrooctadec-9-enoylcarnitine is moved into the mitochondrial intermembrane space. Following the reaction, the newly synthesized acylcarnitine is transported into the mitochondrial matrix by a mitochondrial carnitine/acylcarnitine carrier protein found in the mitochondrial inner membrane. Once in the matrix, (9E)-9-nitrooctadec-9-enoylcarnitine can react with the carnitine O-palmitoyltransferase 2 enzyme found in the mitochondrial inner membrane to once again form (9E)-9-nitrooctadec-9-enoyl-CoA and L-carnitine. (9E)-9-nitrooctadec-9-enoyl-CoA then enters into the mitochondrial beta-oxidation pathway to form aceytl-CoA. Acetyl-CoA can go on to enter the TCA cycle, or it can react with L-carnitine to form L-acetylcarnitine in a reaction catalyzed by Carnitine O-acetyltransferase. This reaction can occur in both directions, and L-acetylcarnitine and CoA can react to form acetyl-CoA and L-carnitine in certain circumstances. Finally, acetyl-CoA in the cytosol can be catalyzed by acetyl-CoA carboxylase 1 to form malonyl-CoA, which inhibits the action of carnitine O-palmitoyltransferase 1, thereby preventing (9E)-9-nitrooctadec-9-enoylcarnitine from forming and thereby preventing it from being transported into the mitochondria.

Proteins:
Carnitine O-palmitoyltransferase 1, liver isoform (CPT1A, P50416); Long-chain fatty acid transport protein 1 (SLC27A1, Q6PCB7); Mitochondrial carnitine/acylcarnitine carrier protein (SLC25A20, O43772); Long-chain-fatty-acid--CoA ligase 1 (ACSL1, P33121); Acetyl-CoA carboxylase 1 (ACACA, Q13085); Malonyl-CoA decarboxylase, mitochondrial (MLYCD, O95822); Carnitine O-palmitoyltransferase 2, mitochondrial (CPT2, P23786); Carnitine O-acetyltransferase (CRAT, P43155); Transporter

Genes in the diagram:
SLC22A5

Compounds and other labels in the diagram:
Acetyl-CoA; Adenosine monophosphate; Adenosine triphosphate; Biotin; Carbon dioxide; Coenzyme A; Fatty Acids; L-Acetylcarnitine; L-Carnitine; Magnesium; Malonyl-CoA; Manganese; Pyrophosphate

Reactions among these elements:
1. Malonyl-CoA => Acetyl-CoA + Carbon dioxide; catalysed by Malonyl-CoA decarboxylase, mitochondrial (MLYCD)
2. Acetyl-CoA + L-Carnitine <=> L-Acetylcarnitine + Coenzyme A; catalysed by Carnitine O-acetyltransferase (CRAT)
3. L-Acetylcarnitine + L-Carnitine => Acetyl-CoA + Coenzyme A; catalysed by Carnitine O-acetyltransferase (CRAT)
4. Acetyl-CoA => Malonyl-CoA; catalysed by Acetyl-CoA carboxylase 1 (ACACA)

References:
PMID 1607358, PMID 8584017, PMID 14702039, PMID 12189492, PMID 7892212

Pathway: Acylcarnitine (9E)-9-nitrooctadec-9-enoylcarnitine (SMP0123489, PW124945)